# Photosynthesis > photorespiration > glycerate kinase

Organism: Oryza sativa ssp. japonica
Source: MapMan bin assignment (PLAZA 5.0)

Genes assigned to this bin (1):
- LOC4324401 (D-glycerate 3-kinase, chloroplastic)

Identifier: 1.3.7
Parent bin: Photosynthesis > photorespiration
